Pentose phosphate pathway in Novimethylophilus kurashikiensis

Class: Carbohydrate degradation. Proteins placed by automatic annotation (unreviewed entries).

Sub-pathway: D-ribose 5-phosphate from D-ribulose 5-phosphate (non-oxidative stage)
Step 1 of 1: ribose-5-phosphate isomerase (EC 5.3.1.6). Genes: rpiA (NMK_1273, A0A2R5F5X8), rpiA (NMK_2238, A0A2R5F9Z2)
  aldehydo-D-ribose 5-phosphate = D-ribulose 5-phosphate [RHEA:14657]

Sub-pathway: D-glyceraldehyde 3-phosphate and beta-D-fructose 6-phosphate from D-ribose 5-phosphate and D-xylulose 5-phosphate (non-oxidative stage)
Step 2 of 3: transaldolase (EC 2.2.1.2). Genes: talA (NMK_0161, A0A2R5F1T5)
  D-sedoheptulose 7-phosphate + D-glyceraldehyde 3-phosphate = D-erythrose 4-phosphate + beta-D-fructose 6-phosphate [RHEA:17053]

Sub-pathway: D-ribulose 5-phosphate from D-glucose 6-phosphate (oxidative stage)
Step 1 of 3: glucose-6-phosphate dehydrogenase (NADP(+)) (EC 1.1.1.49); glucose-6-phosphate dehydrogenase [NAD(P)(+)] (EC 1.1.1.363). Genes: zwf (NMK_0499, A0A2R5F354)
  D-glucose 6-phosphate + NADP(+) = 6-phospho-D-glucono-1,5-lactone + NADPH + H(+) [RHEA:15841]
Step 2 of 3: 6-phosphogluconolactonase (EC 3.1.1.31). Genes: pgl (NMK_2306, A0A2R5F9J4)
  6-phospho-D-glucono-1,5-lactone + H2O = 6-phospho-D-gluconate + H(+) [RHEA:12556]

Not placed at a step:
Other members. Genes: gnd (NMK_0498, A0A2R5F8G2)
